RNA processing > organelle machinery > RNA modification > C-to-U RNA editing
Chenopodium quinoa, MapMan bin assignment (PLAZA 5.0)

Identifier: 16.11.3.3
Parent bin: RNA processing > organelle machinery > RNA modification
Child terms with annotated genes: RNA processing > organelle machinery > RNA modification > C-to-U RNA editing > RNA editing factor (MORF) (11); RNA processing > organelle machinery > RNA modification > C-to-U RNA editing > RNA editing factor (ORRM) (9); RNA processing > organelle machinery > RNA modification > C-to-U RNA editing > RNA editing factor (OZ) (6); RNA processing > organelle machinery > RNA modification > C-to-U RNA editing > PPR-type RNA editing factor activities (83); RNA processing > organelle machinery > RNA modification > C-to-U RNA editing > RNA editing co-factor (WTG1) (2)

RNA processing > organelle machinery > RNA modification > C-to-U RNA editing > RNA editing factor (MORF) (11):
- LOC110688237 (multiple organellar RNA editing factor 4, mitochondrial-like)
- LOC110693470 (DAG protein, chloroplastic-like)
- LOC110689740 (multiple organellar RNA editing factor 2, chloroplastic-like)
- AUR62042712
- AUR62008768
- AUR62012555
- AUR62015252
- AUR62014214
- LOC110734987 (multiple organellar RNA editing factor 3, mitochondrial)
- AUR62036106
- AUR62020157

RNA processing > organelle machinery > RNA modification > C-to-U RNA editing > RNA editing factor (ORRM) (9):
LOC110726338 LOC110720411 LOC110684325 LOC110700704 AUR62007759 LOC110693162 LOC110730669 LOC110735104 AUR62018559

RNA processing > organelle machinery > RNA modification > C-to-U RNA editing > RNA editing factor (OZ) (6):
- AUR62005158
- AUR62025841
- AUR62029872
- AUR62036516
- LOC110700016 (zinc finger protein VAR3, chloroplastic-like)
- LOC110736900 (uncharacterized LOC110736900)

RNA processing > organelle machinery > RNA modification > C-to-U RNA editing > PPR-type RNA editing factor activities (83):
- AUR62000103
- AUR62001009
- AUR62001119
- AUR62001726
- AUR62002641
- AUR62004949
- AUR62005697
- AUR62009621
- AUR62010190
- AUR62011049
- AUR62011083
- AUR62011122
- AUR62014466
- AUR62015010
- AUR62017856
- AUR62017898
- AUR62018539
- AUR62023111
- AUR62023418
- AUR62024410
- AUR62026783
- AUR62028885
- AUR62030056
- AUR62032281
- AUR62033424
- AUR62033588
- AUR62034532
- AUR62035349
- AUR62035355
- AUR62035891
- AUR62035893
- AUR62037547
- AUR62037703
- AUR62037835
- AUR62037883
- AUR62038260
- AUR62039482
- AUR62041074
- AUR62041816
- LOC110681955 (pentatricopeptide repeat-containing protein At3g22150, chloroplastic-like)
- LOC110681987 (pentatricopeptide repeat-containing protein At2g13600-like)
- LOC110682002 (pentatricopeptide repeat-containing protein At2g03880, mitochondrial-like)
- LOC110682367 (pentatricopeptide repeat-containing protein ELI1, chloroplastic-like)
- LOC110683368 (pentatricopeptide repeat-containing protein At3g46790, chloroplastic-like)
- LOC110683577 (pentatricopeptide repeat-containing protein At1g05750, chloroplastic-like)
- LOC110688158 (pentatricopeptide repeat-containing protein At1g05750, chloroplastic-like)
- LOC110691491 (pentatricopeptide repeat-containing protein DOT4, chloroplastic-like)
- LOC110697842 (pentatricopeptide repeat-containing protein At3g57430, chloroplastic-like)
- LOC110698042 (pentatricopeptide repeat-containing protein At1g59720, chloroplastic/mitochondrial-like)
- LOC110700340 (putative pentatricopeptide repeat-containing protein At1g64310)
- LOC110700679 (pentatricopeptide repeat-containing protein At3g12770-like)
- LOC110701198 (putative pentatricopeptide repeat-containing protein At1g56570)
- LOC110701386 (putative pentatricopeptide repeat-containing protein At5g08490)
- LOC110703452 (putative pentatricopeptide repeat-containing protein At3g25060, mitochondrial)
- LOC110705723 (pentatricopeptide repeat-containing protein At3g02330, mitochondrial-like)
- LOC110706691 (pentatricopeptide repeat-containing protein At4g15720-like)
- LOC110707247 (putative pentatricopeptide repeat-containing protein At5g52630)
- LOC110709739 (pentatricopeptide repeat-containing protein At4g15720-like)
- LOC110710491 (pentatricopeptide repeat-containing protein At1g80270, mitochondrial-like)
- LOC110711472 (pentatricopeptide repeat-containing protein At4g18520, chloroplastic-like)
- LOC110711487 (pentatricopeptide repeat-containing protein At1g80270, mitochondrial-like)
- LOC110713854 (pentatricopeptide repeat-containing protein At1g59720, chloroplastic/mitochondrial-like)
- LOC110714437 (pentatricopeptide repeat-containing protein At2g45350, chloroplastic-like)
- LOC110714918 (pentatricopeptide repeat-containing protein At4g14050, mitochondrial-like)
- LOC110715978 (pentatricopeptide repeat-containing protein At4g30700-like)
- LOC110720414 (pentatricopeptide repeat-containing protein At4g32450, mitochondrial-like)
- LOC110721871 (pentatricopeptide repeat-containing protein At4g30700-like)
- LOC110723331 (pentatricopeptide repeat-containing protein At1g25360-like)
- LOC110724717 (pentatricopeptide repeat-containing protein At1g25360-like)
- LOC110725653 (pentatricopeptide repeat-containing protein At4g32430, mitochondrial-like)
- LOC110725793 (pentatricopeptide repeat-containing protein At3g09040, mitochondrial-like)
- LOC110726262 (pentatricopeptide repeat-containing protein At3g12770-like)
- LOC110726464 (pentatricopeptide repeat-containing protein At1g74600, chloroplastic-like)
- LOC110727591 (putative pentatricopeptide repeat-containing protein At1g64310)
- LOC110728196 (pentatricopeptide repeat-containing protein At4g32450, mitochondrial-like)
- LOC110730821 (putative pentatricopeptide repeat-containing protein At5g09950)
- LOC110730996 (putative pentatricopeptide repeat-containing protein At3g11460, mitochondrial)
- LOC110732998 (pentatricopeptide repeat-containing protein At5g48910-like)
- LOC110734245 (pentatricopeptide repeat-containing protein At5g48910-like)
- LOC110734441 (pentatricopeptide repeat-containing protein At3g63370, chloroplastic-like)
- LOC110736183 (pentatricopeptide repeat-containing protein DOT4, chloroplastic-like)
- LOC110736438 (pentatricopeptide repeat-containing protein At1g09900-like)
- LOC110736526 (putative pentatricopeptide repeat-containing protein At1g56570)

RNA processing > organelle machinery > RNA modification > C-to-U RNA editing > RNA editing co-factor (WTG1) (2):
AUR62006074 LOC110738832
